One subsystem of EMBL GEMs Coriobacterium glomerans PW2, a genome-scale metabolic model of Coriobacterium glomerans PW2: 3 reactions and 3 genes.
The model file names no subsystems; reactions are grouped by the subsystem or pathway that their identifiers have in BiGG, VMH, KEGG or MetaCyc, so a group may be only a fragment of its pathway.

- H2O + Cellobiose -> 2 D-Glucose in the cytosol. Beta-glucosidase (EC 3.2.1.74), encoded by WP_013709595.1.
- ATP + H2O + Cellobiose -> ADP + D-Glucose 6-phosphate + D-Glucose + H+ in the cytosol. Beta-glucoside kinase, encoded by WP_013708386.1.
- H2O + Maltose -> 2 D-Glucose in the cytosol. Alpha glucosidase (EC 3.2.1.20), encoded by WP_013709058.1.

Genes: WP_013709595.1, WP_013708386.1, WP_013709058.1

Subsystem: Starch and sucrose metabolism